Pathway: RNA degradation - Methanomicrobium antiquum
KEGG pathway manq03018
Organism: Methanomicrobium antiquum (Prokaryotes > Archaea > Methanobacteriota > Methanomicrobium)
Genes are placed on KEGG's reference pathway by orthology. The organism may not use every step.
Class: Genetic Information Processing > Folding, sorting and degradation

The correct processing, quality control and turnover of cellular RNA molecules are critical to many aspects in the expression of genetic information. In eukaryotes, two major pathways of mRNA decay exist and both pathways are initiated by poly(A) shortening of the mRNA. In the 5' to 3' pathway, this is followed by decapping which then permits the 5' to 3' exonucleolytic degradation of transcripts. In the 3' to 5' pathway, the exosome, a large multisubunit complex, plays a key role. The exosome exists in archaeal cells, too. In bacteria, endoribonuclease E, a key enzyme involved in RNA decay and processing, organizes a protein complex called degradosome. RNase E or R interacts with the phosphate-dependent exoribonuclease polynucleotide phosphorylase, DEAD-box helicases, and additional factors in the RNA-degrading complex.

## Genes
* eno (L1994_08220): phosphopyruvate hydratase [K01689; EC 4.2.1.11]
* L1994_08210: DEAD/DEAH box helicase [K05592; EC 5.6.2.7]
* recQ (L1994_09270): DNA helicase RecQ [K03654; EC 5.6.2.4]
* L1994_07765: RNase J family beta-CASP ribonuclease [K12574; EC 3.1.-.-]
* dnaK (L1994_08185): molecular chaperone DnaK [K04043]
